Organism: Lotus japonicus
Source: MapMan bin assignment (PLAZA 5.0)

Adenylate kinase (7):
Lj1g0006490, Lj4g0007215, Lj1g0000504, Lj3g0019948, Lj5g0002827, Lj1g0011916, Lj5g0014965

Guanylate kinase (3):
Lj1g0013486, Lj5g0003249, Lj6g0013027

MapMan bin: Nucleotide metabolism > purines > phosphotransfers
Identifier: 6.1.4
Parent bin: Nucleotide metabolism > purines
Child terms with annotated genes: Nucleotide metabolism > purines > phosphotransfers > adenylate kinase (7); Nucleotide metabolism > purines > phosphotransfers > guanylate kinase (3)
